Caprolactam degradation - Pseudooceanicola spongiae
KEGG pathway pshq00930
Organism: Pseudooceanicola spongiae (Prokaryotes > Bacteria > Alphaproteobacteria > Pseudooceanicola)
Derived from the reference map by orthology, which does not show that the pathway is active here.
Class: Metabolism > Xenobiotics biodegradation and metabolism

## Reactions
- 5-Carboxy-2-pentenoyl-CoA => (3S)-3-Hydroxyadipyl-CoA. 5-Carboxy-2-pentenoyl-CoA + H2O <=> (3S)-3-Hydroxyadipyl-CoA (R06942, EC 4.2.1.17). Catalysed by 3-hydroxyacyl-CoA dehydrogenase / enoyl-CoA hydratase / 3-hydroxybutyryl-CoA epimerase: F3W81_00790.
- (3S)-3-Hydroxyadipyl-CoA => 3-Oxoadipyl-CoA. (3S)-3-Hydroxyadipyl-CoA + NAD+ <=> 3-Oxoadipyl-CoA + NADH + H+ (R06941, EC 1.1.1.35). Catalysed by 3-hydroxyacyl-CoA dehydrogenase / enoyl-CoA hydratase / 3-hydroxybutyryl-CoA epimerase: F3W81_00790.
- Cyclohexane => Cyclohexanol. Cyclohexane + Oxygen + NADH + H+ <=> Cyclohexanol + NAD+ + H2O (R06945, EC 1.14.15.3). Catalysed by alkane 1-monooxygenase: F3W81_09710, F3W81_13660.
